RNA processing > RNA chaperone activities > RNA chaperone (CSP)
Oryza sativa Kitaake, MapMan bin assignment (PLAZA 5.0)

Identifier: 16.7.1
Parent bin: RNA processing > RNA chaperone activities

Genes assigned to this bin (2):
- OsKitaake02g016800
- OsKitaake08g020700
